A KEGG organism pathway
Organism: Thermothelomyces thermophilus (Eukaryotes > Fungi > Ascomycetes > Sordariomycetes)
Derived from the reference map by orthology, which does not show that the pathway is active here.

[Genes]
  MYCTH_2306344: hypothetical protein [K05643]
  MYCTH_2302105: hypothetical protein [K05657]
  MYCTH_54167: hypothetical protein [K05658; EC 7.6.2.2]
  MYCTH_81753: ABC transporter [K05658; EC 7.6.2.2]
  MYCTH_2304921: hypothetical protein [K05658; EC 7.6.2.2]
  MYCTH_2106260: hypothetical protein [K05658; EC 7.6.2.2]
  MYCTH_104717: ABC transporter-like protein [K05658; EC 7.6.2.2]
  MYCTH_2309618: hypothetical protein [K05662]
  MYCTH_67326: hypothetical protein [K05665; EC 7.6.2.3]
  MYCTH_2294268: hypothetical protein [K15628; EC 7.6.2.4]
  MYCTH_2312214: hypothetical protein [K15628; EC 7.6.2.4]
  MYCTH_2295283: hypothetical protein [K05681]
  MYCTH_50335: ABC transporter-like protein [K08711]
  MYCTH_2307257: hypothetical protein [K08711]
  MYCTH_2113181: hypothetical protein [K08711]
  MYCTH_2307069: hypothetical protein [K08711]

The pathway described above: ABC transporters - Thermothelomyces thermophilus
KEGG pathway mtm02010
Class: Environmental Information Processing > Membrane transport
